Pathway: Steroid biosynthesis - Bemisia tabaci (sweet potato whitefly)
KEGG pathway btab00100
Organism: Bemisia tabaci (sweet potato whitefly) (Eukaryotes > Animals > Insects > other Insecta)
Genes are placed on KEGG's reference pathway by orthology. The organism may not use every step.
Class: Metabolism > Lipid metabolism

Reactions
  Delta7-Avenasterol => 5-Dehydroavenasterol. Delta7-Avenasterol + 2 Ferrocytochrome b5 + Oxygen + 2 H+ <=> 5-Dehydroavenasterol + 2 Ferricytochrome b5 + 2 H2O (R07486, EC 1.14.19.20). Catalysed by Delta7-sterol 5-desaturase: 109030394, 109032888.
  5-Dehydroavenasterol <=> Isofucosterol (R07487, EC 1.3.1.21). Catalysed by 7-dehydrocholesterol reductase: 109033727, 109040108.
  Isofucosterol => beta-Sitosterol. Isofucosterol + NADPH + H+ <=> beta-Sitosterol + NADP+ (R07488, EC 1.3.1.-). Catalysed by Delta24-sterol reductase: 109040723.
  Episterol => 5-Dehydroepisterol. Episterol + 2 Ferrocytochrome b5 + Oxygen + 2 H+ <=> 5-Dehydroepisterol + 2 Ferricytochrome b5 + 2 H2O (R07491, EC 1.14.19.20). Catalysed by Delta7-sterol 5-desaturase: 109030394, 109032888.
  5-Dehydroepisterol <=> 24-Methylenecholesterol (R07492, EC 1.3.1.21). Catalysed by 7-dehydrocholesterol reductase: 109033727, 109040108.
  24-Methylenecholesterol => Campesterol. 24-Methylenecholesterol + NADPH + H+ <=> Campesterol + NADP+ (R07493, EC 1.3.1.-). Catalysed by Delta24-sterol reductase: 109040723.
  trans,trans-Farnesyl diphosphate => Presqualene diphosphate. 2 trans,trans-Farnesyl diphosphate <=> Diphosphate + Presqualene diphosphate (R00702, EC 2.5.1.21). Catalysed by farnesyl-diphosphate farnesyltransferase: 109040729.
  Presqualene diphosphate => Squalene. Presqualene diphosphate + NADPH + H+ <=> Diphosphate + Squalene + NADP+ (R02872, EC 2.5.1.21). Catalysed by farnesyl-diphosphate farnesyltransferase: 109040729.
  4,4-Dimethyl-5alpha-cholesta-8,14,24-trien-3beta-ol => 14-Demethyllanosterol. 14-Demethyllanosterol + NADP+ <=> 4,4-Dimethyl-5alpha-cholesta-8,14,24-trien-3beta-ol + NADPH + H+ (R05639, EC 1.3.1.70). Catalysed by Delta14-sterol reductase (lamin-B receptor): 109039355.
  Zymosterol <=> 5alpha-Cholest-8-en-3beta-ol. Zymosterol + NADPH + H+ <=> 5alpha-Cholest-8-en-3beta-ol + NADP+ (R07498, EC 1.3.1.72). Catalysed by Delta24-sterol reductase: 109040723.
  Lathosterol => 7-Dehydrocholesterol. Lathosterol + 2 Ferrocytochrome b5 + Oxygen + 2 H+ <=> 7-Dehydrocholesterol + 2 Ferricytochrome b5 + 2 H2O (R07215, EC 1.14.19.20). Catalysed by Delta7-sterol 5-desaturase: 109030394, 109032888.
  7-Dehydrocholesterol => Cholesterol. Cholesterol + NAD+ <=> 7-Dehydrocholesterol + NADH + H+ (R01451, EC 1.3.1.21). Catalysed by 7-dehydrocholesterol reductase: 109033727, 109040108.
  7-Dehydrocholesterol => Cholesterol. Cholesterol + NADP+ <=> 7-Dehydrocholesterol + NADPH + H+ (R01456, EC 1.3.1.21). Catalysed by 7-dehydrocholesterol reductase: 109033727, 109040108.
  Episterol => 5,7,24(28)-Ergostatrienol. Episterol + 2 Ferrocytochrome b5 + Oxygen + 2 H+ <=> 5,7,24(28)-Ergostatrienol + 2 Ferricytochrome b5 + 2 H2O (R07505). Catalysed by Delta7-sterol 5-desaturase: 109030394, 109032888.
  24-Methylenecholesterol => 24-epi-Campesterol. 24-Methylenecholesterol + NADPH + H+ <=> 24-epi-Campesterol + NADP+ (R11096, EC 1.3.1.-). Catalysed by Delta24-sterol reductase: 109040723.
  Lanosterol <=> 24,25-Dihydrolanosterol. Lanosterol + NADPH + H+ <=> 24,25-Dihydrolanosterol + NADP+ (R03689, EC 1.3.1.72). Catalysed by Delta24-sterol reductase: 109040723.
  14-Demethyllanosterol <=> 4,4-Dimethyl-5alpha-cholesta-8-en-3beta-ol. 14-Demethyllanosterol + NADPH + H+ <=> 4,4-Dimethyl-5alpha-cholesta-8-en-3beta-ol + NADP+ (R07499, EC 1.3.1.72). Catalysed by Delta24-sterol reductase: 109040723.
  7-Dehydrodesmosterol <=> 7-Dehydrocholesterol. 7-Dehydrodesmosterol + NADPH + H+ <=> 7-Dehydrocholesterol + NADP+ (R07507, EC 1.3.1.72). Catalysed by Delta24-sterol reductase: 109040723.
  Lathosterol <=> 5alpha-Cholesta-7,24-dien-3beta-ol. Lathosterol + NADP+ <=> 5alpha-Cholesta-7,24-dien-3beta-ol + NADPH + H+ (R05703, EC 1.3.1.72). Catalysed by Delta24-sterol reductase: 109040723.
  Cholesterol <=> Desmosterol. Cholesterol + NADP+ <=> Desmosterol + H+ + NADPH (R01457, EC 1.3.1.72). Catalysed by Delta24-sterol reductase: 109040723.
  Cholesterol ester => Cholesterol. Cholesterol ester + H2O <=> Cholesterol + Fatty acid (R01462, EC 3.1.1.13). Catalysed by lysosomal acid lipase/cholesteryl ester hydrolase: 109032674, 109034399, 109035000, 109036182, 109036183, 109036329, 109043940.
